L-isoleucine biosynthesis in Zobellella denitrificans

Class: Amino-acid biosynthesis. Proteins placed by automatic annotation (unreviewed entries).

Sub-pathway: 2-oxobutanoate from L-threonine
Step 1 of 1: threonine ammonia-lyase (EC 4.3.1.19). Genes: ilvA (AN401_18860, A0A231MW77)
  L-threonine = 2-oxobutanoate + NH4(+) [RHEA:22108]

Sub-pathway: L-isoleucine from 2-oxobutanoate
Step 1 of 4: acetolactate synthase (EC 2.2.1.6). Genes: AN401_01630 (A0A231MVZ7), ilvH (AN401_01635, A0A231MW42), AN401_18880 (A0A291HU17)
  2 pyruvate + H(+) = (2S)-2-acetolactate + CO2 [RHEA:25249]
Step 2 of 4: ketol-acid reductoisomerase (NADP(+)) (EC 1.1.1.86); ketol-acid reductoisomerase [NAD(P)(+)] (EC 1.1.1.383). Genes: ilvC (AN401_17550, A0A231N245)
  (2R)-2,3-dihydroxy-3-methylbutanoate + NADP(+) = (2S)-2-acetolactate + NADPH + H(+) [RHEA:22068]
  (2R,3R)-2,3-dihydroxy-3-methylpentanoate + NADP(+) = (S)-2-ethyl-2-hydroxy-3-oxobutanoate + NADPH + H(+) [RHEA:13493]
Step 3 of 4: dihydroxy-acid dehydratase (EC 4.2.1.9). Genes: ilvD (AN401_18865, A0A231MVI2), ilvD (AN401_00025, A0A291HJU0)
  (2R)-2,3-dihydroxy-3-methylbutanoate = 3-methyl-2-oxobutanoate + H2O [RHEA:24809]
  (2R,3R)-2,3-dihydroxy-3-methylpentanoate = (S)-3-methyl-2-oxopentanoate + H2O [RHEA:27694]
Step 4 of 4: branched-chain-amino-acid transaminase (EC 2.6.1.42). Genes: ilvE (AN401_18870, A0A231MVH6)
  L-valine + 2-oxoglutarate = 3-methyl-2-oxobutanoate + L-glutamate [RHEA:24813]
  L-leucine + 2-oxoglutarate = 4-methyl-2-oxopentanoate + L-glutamate [RHEA:18321]
  L-isoleucine + 2-oxoglutarate = (S)-3-methyl-2-oxopentanoate + L-glutamate [RHEA:24801]
